Homologous recombination - Vicugna pacos (alpaca)
KEGG pathway vpc03440
Organism: Vicugna pacos (alpaca) (Eukaryotes > Animals > Mammals > Artiodactyla)
Projected from a reference pathway through KEGG orthologs, so not all of it need apply to this organism.
Class: Genetic Information Processing > Replication and repair

Interactions and regulation (reference wiring, genes placed by orthology)
  Key: -> activation, -| inhibition, => induced expression, =| repressed expression, --- binding, -+- dissociation, ..> indirect effect, -/- lost interaction, ... state change.
  RAD50 --- MRE11; RBBP8
  RAD50 is linked to NBN (relation type not given)
  RBBP8 --- MRE11
  BRCA1 --- BRIP1; BARD1; RBBP8; ABRAXAS1
  BRCA1 is linked to BRCA2 and SEM1 (relation type not given)
  BRIP1 --- TOPBP1
  BRCA2 --- SEM1
  BABAM1 --- BABAM2; BRCC3; ABRAXAS1
  BABAM1 is linked to UIMC1 (relation type not given)
  SYCP3 -| BRCA2

Genes
  PNPT1 (102531844): polyribonucleotide nucleotidyltransferase 1, mitochondrial [K00962; EC 2.7.7.8]
  CDK1 (102525632): cyclin-dependent kinase 1 [K02087; EC 2.7.11.22, 2.7.11.23]
  CDK2 (102539563): cyclin-dependent kinase 2 isoform X1 [K02206; EC 2.7.11.22]
  MCM5 (102536175): DNA replication licensing factor MCM5 [K02209; EC 5.6.2.3]
  MCM7 (102534984): DNA replication licensing factor MCM7 isoform X2 [K02210; EC 5.6.2.3]
  MCM4 (102541878): DNA replication licensing factor MCM4 [K02212; EC 5.6.2.3]
  CHEK1 (102526561): serine/threonine-protein kinase Chk1 [K02216; EC 2.7.11.1]
  POLD1 (102545970): LOW QUALITY PROTEIN: DNA polymerase delta catalytic subunit [K02327; EC 2.7.7.7]
  POLD2 (102535625): DNA polymerase delta subunit 2 [K02328]
  MCM2 (102536257): DNA replication licensing factor MCM2 [K02540; EC 5.6.2.3]
  MCM3 (102529330): DNA replication licensing factor MCM3 isoform X2 [K02541; EC 5.6.2.3]
  MCM6 (102542087): DNA replication licensing factor MCM6 [K02542; EC 5.6.2.3]
  RAD1 (102538127): cell cycle checkpoint protein RAD1 isoform X1 [K02830; EC 3.1.11.2]
  SSBP1 (102530121): single-stranded DNA-binding protein, mitochondrial isoform X2 [K03111]
  TOP3B (102528986): DNA topoisomerase 3-beta-1 isoform X1 [K03165; EC 5.6.2.1]
  TOP3A (102540519): LOW QUALITY PROTEIN: DNA topoisomerase 3-alpha [K03165; EC 5.6.2.1]
  POLD3 (102525273): DNA polymerase delta subunit 3 isoform X1 [K03504]
  POLD4 (102543995): DNA polymerase delta subunit 4 [K03505]
  TP53 (102530959): cellular tumor antigen p53 [K04451]
  RAD51 (102543697): DNA repair protein RAD51 homolog 1 [K04482]
  ATR (102527128): serine/threonine-protein kinase ATR [K06640; EC 2.7.11.1]
  CHEK2 (102528805): serine/threonine-protein kinase Chk2 isoform X1 [K06641; EC 2.7.11.1]
  RAD17 (102534870): cell cycle checkpoint protein RAD17 isoform X3 [K06662]
  RPA1 (102543670): replication protein A 70 kDa DNA-binding subunit isoform X1 [K07466]
  MLH1 (102535714): DNA mismatch repair protein Mlh1 isoform X2 [K08734]
  MSH6 (102529462): DNA mismatch repair protein Msh6 [K08737]
  BRCA2 (102528275): LOW QUALITY PROTEIN: breast cancer type 2 susceptibility protein [K08775]
  MUS81 (102532819): crossover junction endonuclease MUS81 isoform X4 [K08991; EC 3.1.22.-]
  SLX4 (102542544): structure-specific endonuclease subunit SLX4 [K10484]
  UBE2N (102543007): ubiquitin-conjugating enzyme E2 N isoform X2 [K10580; EC 2.3.2.23]
  HERC2 (102545843): E3 ubiquitin-protein ligase HERC2 [K10595; EC 2.3.2.26]
  BRCA1 (102532151): breast cancer type 1 susceptibility protein isoform X1 [K10605; EC 2.3.2.27]
  RAD18 (102545564): E3 ubiquitin-protein ligase RAD18 isoform X1 [K10627; EC 2.3.2.27]
  RNF8 (102535724): E3 ubiquitin-protein ligase RNF8 isoform X3 [K10667; EC 2.3.2.27]
  BARD1 (102529589): BRCA1-associated RING domain protein 1 isoform X1 [K10683]
  UBE2V1 (102535250): ubiquitin-conjugating enzyme E2 variant 1 isoform X1 [K10704]
  UBE2V2 (102542378): ubiquitin-conjugating enzyme E2 variant 2 isoform X1 [K10704]
  TOPBP1 (102541016): LOW QUALITY PROTEIN: DNA topoisomerase 2-binding protein 1 [K10728]
  RECQL4 (102531802): LOW QUALITY PROTEIN: ATP-dependent DNA helicase Q4 [K10730; EC 5.6.2.4]
  RPA2 (102536765): replication protein A 32 kDa subunit [K10739]
  RPA3 (102530463): replication protein A 14 kDa subunit [K10740]
  RPA4 (102528791): replication protein A 30 kDa subunit [K10741]
  DNA2 (102530658): DNA replication ATP-dependent helicase/nuclease DNA2 [K10742; EC 5.6.2.3, 3.1.-.-]
  EXO1 (102540599): exonuclease 1 [K10746; EC 3.1.-.-]
  LIG1 (102527671): DNA ligase 1 isoform X1 [K10747; EC 6.5.1.1, 6.5.1.6, 6.5.1.7]
  MRE11 (102536103): double-strand break repair protein MRE11 [K10865]
  RAD50 (102542008): DNA repair protein RAD50 isoform X1 [K10866; EC 3.6.-.-]
  NBN (102529011): nibrin isoform X1 [K10867]
  RAD51B (102540974): DNA repair protein RAD51 homolog 2 isoform X1 [K10869]
  RAD51C (102541608): DNA repair protein RAD51 homolog 3 isoform X1 [K10870]
  RAD51D (102535638): DNA repair protein RAD51 homolog 4 isoform X2 [K10871]
  RAD52 (102539839): DNA repair protein RAD52 homolog isoform X1 [K10873]
  RAD54L (102527972): LOW QUALITY PROTEIN: DNA repair and recombination protein RAD54-like [K10875; EC 5.6.2.-]
  RAD54B (102538611): DNA repair and recombination protein RAD54B isoform X1 [K10877; EC 5.6.2.-]
  XRCC2 (102546171): DNA repair protein XRCC2 [K10879]
  XRCC3 (102528934): DNA repair protein XRCC3 isoform X1 [K10880]
  SEM1 (107033847): 26S proteasome complex subunit SEM1 [K10881]
  EME1 (102543613): LOW QUALITY PROTEIN: crossover junction endonuclease EME1 [K10882; EC 3.1.22.-]
  FANCM (102535556): LOW QUALITY PROTEIN: Fanconi anemia group M protein [K10896]
  WRN (102526607): Werner syndrome ATP-dependent helicase [K10900; EC 5.6.2.4]
  BLM (102540598): Bloom syndrome protein isoform X1 [K10901; EC 5.6.2.4]
  RECQL5 (102534301): ATP-dependent DNA helicase Q5 isoform X1 [K10902; EC 5.6.2.4]
  HUS1 (102538135): checkpoint protein HUS1 isoform X1 [K10903]
  ATRIP (102526317): ATR-interacting protein isoform X1 [K10905]
  RMI1 (102528535): recQ-mediated genome instability protein 1 [K10990]
  RAD9A (102544527): cell cycle checkpoint control protein RAD9A isoform X1 [K10994; EC 3.1.11.2]
  RTEL1 (102545053): regulator of telomere elongation helicase 1 [K11136; EC 5.6.2.3]
  H2AB1 (102525988): histone H2A-Bbd type 2/3-like [K11251]
  H2AZ1 (102526714): histone H2A.Z [K11251]
  102528575: histone H2A type 1 [K11251]
  102531117: histone H2A type 1-J [K11251]
  102532266: histone H2A type 2-A [K11251]
  MACROH2A1 (102533040): core histone macro-H2A.1 isoform X1 [K11251]
  102533078: histone H2A type 1 [K11251]
  H2AZ2 (102533720): histone H2A.V [K11251]
  102533785: histone H2A type 1 [K11251]
  102534827: histone H2A type 1-C [K11251]
  102537018: histone H2A type 1-A-like [K11251]
  H2AC20 (102537032): histone H2A type 2-C [K11251]
  H2AC1 (102537258): histone H2A type 1-A [K11251]
  H2AC21 (102537274): histone H2A type 2-B [K11251]
  MACROH2A2 (102537668): core histone macro-H2A.2 [K11251]
  H2AJ (102538206): histone H2A.J [K11251]
  102538593: histone H2A type 1-H-like [K11251]
  102538847: histone H2A type 1-H-like [K11251]
  102539566: histone H2A type 1-D-like [K11251]
  102543965: histone H2A-Bbd type 1-like [K11251]
  H2AC25 (102545699): histone H2A type 3 [K11251]
  107032866: histone H2A type 1-B/E [K11251]
  107035023: histone H2A type 1-like [K11251]
  107035107: histone H2A-Bbd type 2/3-like [K11251]
  116284404: histone H2A-beta, sperm [K11251]
  H2AC4 (116284485): histone H2A type 1-B/E [K11251]
  PDS5B (102541638): sister chromatid cohesion protein PDS5 [K11267]
  PDS5A (102543147): sister chromatid cohesion protein PDS5 [K11267]
  H1-5 (102527527): histone H1.5 [K11275]
  102532833: histone H1.3 [K11275]
  H1-4 (102534584): histone H1.4 [K11275]
  H1-0 (102544952): histone H1.0 [K11275]
  116284402: LOW QUALITY PROTEIN: histone H1.2-like [K11275]
  BRCC3 (102533169): lys-63-specific deubiquitinase BRCC36 isoform X1 [K11864; EC 3.4.19.-]
  BABAM2 (102531655): BRISC and BRCA1-A complex member 2 isoform X3 [K12173]
  SLX1A (102536230): LOW QUALITY PROTEIN: structure-specific endonuclease subunit SLX1 [K15078; EC 3.6.1.-]
  PIF1 (102545652): LOW QUALITY PROTEIN: ATP-dependent DNA helicase PIF1 [K15255; EC 5.6.2.3]
  GEN1 (102528138): flap endonuclease GEN homolog 1 [K15338; EC 3.1.-.-]
  BRIP1 (102542999): LOW QUALITY PROTEIN: Fanconi anemia group J protein [K15362; EC 5.6.2.3]
  RMI2 (116284139): recQ-mediated genome instability protein 2 [K15365]
  PIAS4 (102536898): E3 SUMO-protein ligase PIAS4 [K16065; EC 2.3.2.27]
  SYCP3 (102542909): synaptonemal complex protein 3 [K19528]
  RBBP8 (102537134): DNA endonuclease RBBP8 isoform X1 [K20773; EC 3.1.-.-]
  ABRAXAS1 (102541340): LOW QUALITY PROTEIN: BRCA1-A complex subunit Abraxas 1 [K20774]
  UIMC1 (102531912): BRCA1-A complex subunit RAP80 isoform X2 [K20775]
  BABAM1 (102542032): BRISC and BRCA1-A complex member 1 [K20776]
  RNF168 (102536143): E3 ubiquitin-protein ligase RNF168 [K20779; EC 2.3.2.31]
  MDC1 (102544026): LOW QUALITY PROTEIN: mediator of DNA damage checkpoint protein 1 [K20780]
  TP53BP1 (102537040): tumor suppressor p53-binding protein 1 [K20915]
  NSMCE2 (102541736): E3 SUMO-protein ligase NSE2 isoform X3 [K22756; EC 2.3.2.-]
  FIGNL1 (102538397): fidgetin-like protein 1 [K22766; EC 5.6.2.-]
  SMC5 (102534858): structural maintenance of chromosomes protein 5 isoform X1 [K22803]
  SMC6 (102527874): structural maintenance of chromosomes protein 6 isoform X1 [K22804]
  SPIDR (102534995): DNA repair-scaffolding protein isoform X1 [K22806]
  NSMCE1 (102529633): non-structural maintenance of chromosomes element 1 homolog [K22817; EC 2.3.2.27]
  NSMCE3 (102532136): non-structural maintenance of chromosomes element 3 homolog [K22823]
  NSMCE4A (102532657): non-structural maintenance of chromosomes element 4 homolog A [K22825]
  ZSWIM7 (102543756): zinc finger SWIM domain-containing protein 7 [K25770]
  SWSAP1 (102542467): ATPase SWSAP1 [K25771]
  SLF1 (102537330): SMC5-SMC6 complex localization factor protein 1 isoform X2 [K26126]
  SLF2 (102530649): SMC5-SMC6 complex localization factor protein 2 isoform X1 [K26127]
